A KEGG organism pathway
Organism: Profundibacter amoris (Prokaryotes > Bacteria > Alphaproteobacteria > Profundibacter)
Derived from the reference map by orthology, which does not show that the pathway is active here.
Only part of this genome's gene assignments is listed here.

Reactions:
Bromoxynil => 3,5-Dibromo-4-hydroxybenzamide. Bromoxynil + H2O <=> 3,5-Dibromo-4-hydroxybenzamide (R07780, EC 4.2.1.84). Catalysed by nitrile hydratase subunit alpha: nthA (BAR1_06155); nitrile hydratase subunit beta: BAR1_06160.

The pathway described above: Fluorobenzoate degradation - Profundibacter amoris
KEGG pathway pamo00364
Class: Metabolism > Xenobiotics biodegradation and metabolism
